Organism: Lonicera japonica
Source: MapMan bin assignment (PLAZA 5.0)

Genes assigned to this bin (4):
Lj2C511T3, Lj4C251G3, Lj2A10T41, Lj2C321G7

MapMan bin: Solute transport > primary active transport > P-type ATPase superfamily > P4 family > phospholipid flippase complex > regulatory component ALIS
Identifier: 24.1.2.4.1.2
Parent bin: Solute transport > primary active transport > P-type ATPase superfamily > P4 family > phospholipid flippase complex
